FAD biosynthesis in Sphingomonas rhizophila

Class: Cofactor biosynthesis. Proteins placed by automatic annotation (unreviewed entries).

Sub-pathway: FAD from FMN
Step 1 of 1: FAD synthase (EC 2.7.7.2); riboflavin kinase (EC 2.7.1.26). Genes: H9L12_09160 (A0A7G9S9G0)
  FMN + ATP + H(+) = FAD + diphosphate [RHEA:17237]
  riboflavin + ATP = FMN + ADP + H(+) [RHEA:14357]
